Amino acids and related molecules in Labrenzia alba CECT 7551
Subsystem of EMBL GEMs Labrenzia alba CECT 7551, a genome-scale metabolic model of Labrenzia alba CECT 7551. It holds 12 reactions and 10 genes.
The model file names no subsystems; reactions are grouped by the subsystem or pathway that their identifiers have in BiGG, VMH, KEGG or MetaCyc, so a group may be only a fragment of its pathway.

1. Tetrahydrodipicolinate acetyltransferase, EC 2.3.1.-, 2.3.1.89
   Acetyl-CoA + H2O + 2,3,4,5-Tetrahydrodipicolinate => CoA + N Acetyl L 2 amino 6 oxopimelate  (cytosol)
   Genes: WP_055677979.1

2. Acetyl L L diaminopimelate aminotransferase
   L-Glutamate + N Acetyl L 2 amino 6 oxopimelate => 2-Oxoglutarate + N6 Acetyl LL 2 6 diaminopimelate  (cytosol)
   Genes: WP_055678344.1

3. N6 acetyl LL 2 6 diaminoheptanedioate amidohydrolase
   H2O + N6 Acetyl LL 2 6 diaminopimelate <=> LL-2,6-Diaminoheptanedioate + Acetate  (cytosol)

4. Arginase, EC 3.5.3.1
   L-Arginine + H2O => Urea + L Ornithine  (cytosol)
   Genes: WP_082437042.1

5. Ornithine carbamoyltransferase, EC 2.1.3.3
   Carbamoyl phosphate + L Ornithine <=> L-Citrulline + H+ + Phosphate  (cytosol)
   Genes: WP_055676017.1

6. Dihydroxy acid dehydratase  2 3 dihydroxy 3 methylpentanoate
   (R)-2,3-Dihydroxy-3-methylpentanoate => H2O + R 2 Oxo 3 methylpentanoate  (cytosol)
   Genes: WP_055677436.1

7. Isoleucine dehydrogenase, EC 1.4.1.20, 1.4.1.9
   H2O + L-Isoleucine + NAD+ <=> H+ + NADH + Ammonium + R 2 Oxo 3 methylpentanoate  (cytosol)
   Genes: WP_055677706.1

8. Histidinol phosphate transaminase, EC 2.6.1.9
   L-Glutamate + 3-(Imidazol-4-yl)-2-oxopropyl phosphate => 2-Oxoglutarate + H+ + L-Histidinol phosphate  (cytosol)
   Genes: WP_082436874.1

9. O succinylhomoserine lyase  methanethiol, EC 4.2.99.9
   O-Succinyl-L-homoserine + Methanethiol => H+ + L-Methionine + Succinate  (cytosol)
   Genes: WP_055674743.1

10. L methionine S oxide reductase  H2O2
   Hydrogen peroxide + L-Methionine => H2O + L Methionine S oxide  (cytosol)
   Genes: WP_055677159.1

11. L methionine S oxide reductase  trdrd, EC 1.8.4.13, 1.8.4.14
   Reduced thioredoxin + L Methionine S oxide => H2O + L-Methionine + Oxidized thioredoxin  (cytosol)
   Genes: WP_055677159.1

12. Tryptophanase  L cysteine, EC 4.4.1.1, 4.4.1.28, 4.4.1.8
   L-Cysteine + H2O => H+ + Hydrogen sulfide + Ammonium + Pyruvate  (cytosol)
   Genes: WP_055676591.1